Peptide metabolism in Corynebacterium matruchotii ATCC 33806
Subsystem of AGORA2 Corynebacterium matruchotii ATCC 33806, a genome-scale metabolic model of Corynebacterium matruchotii ATCC 33806, version 2.01. It holds 18 reactions and 6 genes.

1. Hydrolysis of L-alanyl-L-aspartate (ALAASP1c), EC 3.4.11.23
   L-alanyl-L-aspartate + H2O <=> L-alanine + L-aspartate  (cytosol)
   Genes: (CORMATOL_RS01955 or CORMATOL_RS04600) or CORMATOL_RS07850 or CORMATOL_RS05470 or (CORMATOL_RS06850 or CORMATOL_RS10090)

2. Hydrolysis of L-alanyl-L-glutamine (ALAGLN1c), EC 3.4.11.23
   L-alanyl-L-glutamine + H2O <=> L-alanine + L-glutamine  (cytosol)
   Genes: (CORMATOL_RS04600 or CORMATOL_RS01955) or CORMATOL_RS07850 or CORMATOL_RS05470 or (CORMATOL_RS10090 or CORMATOL_RS06850)

3. Hydrolysis of L-alanyl-L-glutamate (ALAGLU1c), EC 3.4.11.23
   L-alanyl-L-glutamate + H2O <=> L-alanine + L-glutamate  (cytosol)
   Genes: (CORMATOL_RS01955 or CORMATOL_RS04600) or CORMATOL_RS07850 or CORMATOL_RS05470 or (CORMATOL_RS06850 or CORMATOL_RS10090)

4. Hydrolysis of L-alanylglycine (ALAGLY1c), EC 3.4.11.23
   L-alanylglycine + H2O <=> L-alanine + Glycine  (cytosol)
   Genes: (CORMATOL_RS01955 or CORMATOL_RS04600) or CORMATOL_RS07850 or CORMATOL_RS05470 or (CORMATOL_RS10090 or CORMATOL_RS06850)

5. Hydrolysis of L-alanyl-L-histidine (ALAHIS1c), EC 3.4.11.23
   L-alanyl-L-histidine + H2O <=> L-alanine + L-histidine  (cytosol)
   Genes: (CORMATOL_RS04600 or CORMATOL_RS01955) or CORMATOL_RS07850 or CORMATOL_RS05470 or (CORMATOL_RS06850 or CORMATOL_RS10090)

6. Hydrolysis of L-alanyl-L-leucine (ALALEU1c), EC 3.4.11.23
   L-alanyl-L-leucine + H2O <=> L-alanine + L-leucine  (cytosol)
   Genes: (CORMATOL_RS01955 or CORMATOL_RS04600) or CORMATOL_RS07850 or CORMATOL_RS05470 or (CORMATOL_RS06850 or CORMATOL_RS10090)

7. Hydrolysis of L-alanyl-L-threonine (ALATHR1c), EC 3.4.11.23
   L-alanyl-L-threonine + H2O <=> L-alanine + L-threonine  (cytosol)
   Genes: (CORMATOL_RS01955 or CORMATOL_RS04600) or CORMATOL_RS07850 or CORMATOL_RS05470 or (CORMATOL_RS06850 or CORMATOL_RS10090)

8. Hydrolysis of L-methionyl-L-alanine (METALA1c), EC 3.4.11.23
   H2O + L-methionyl-L-alanine <=> L-alanine + L-methionine  (cytosol)
   Genes: (CORMATOL_RS04600 or CORMATOL_RS01955) or CORMATOL_RS07850 or CORMATOL_RS05470 or (CORMATOL_RS10090 or CORMATOL_RS06850)

9. Hydrolysis of Glycyl-L-methionine (GLYMET1c), EC 3.4.11.23
   Glycyl-L-methionine + H2O <=> Glycine + L-methionine  (cytosol)
   Genes: (CORMATOL_RS01955 or CORMATOL_RS04600) or CORMATOL_RS07850 or CORMATOL_RS05470 or (CORMATOL_RS06850 or CORMATOL_RS10090)

10. Hydrolysis of Glycyl-L-asparagine (GLYASN1c), EC 3.4.11.23
   Glycyl-L-asparagine + H2O <=> L-asparagine + Glycine  (cytosol)
   Genes: (CORMATOL_RS01955 or CORMATOL_RS04600) or CORMATOL_RS07850 or CORMATOL_RS05470 or (CORMATOL_RS06850 or CORMATOL_RS10090)

11. Hydrolysis of Glycyl-L-aspartate (GLYASP1c), EC 3.4.11.23
   Glycyl-L-aspartate + H2O <=> L-aspartate + Glycine  (cytosol)
   Genes: (CORMATOL_RS04600 or CORMATOL_RS01955) or CORMATOL_RS07850 or CORMATOL_RS05470 or (CORMATOL_RS06850 or CORMATOL_RS10090)

12. Hydrolysis of Glycyl-L-glutamine (GLYGLN1c), EC 3.4.11.23
   Glycyl-L-glutamine + H2O <=> L-glutamine + Glycine  (cytosol)
   Genes: (CORMATOL_RS01955 or CORMATOL_RS04600) or CORMATOL_RS07850 or CORMATOL_RS05470 or (CORMATOL_RS10090 or CORMATOL_RS06850)

13. Hydrolysis of Glycyl-L-glutamate (GLYGLU1c), EC 3.4.11.23
   Glycyl-L-glutamate + H2O <=> L-glutamate + Glycine  (cytosol)
   Genes: (CORMATOL_RS04600 or CORMATOL_RS01955) or CORMATOL_RS07850 or CORMATOL_RS05470 or (CORMATOL_RS06850 or CORMATOL_RS10090)

14. Hydrolysis of Glycylleucine (GLYLEUHYDROc), EC 3.4.11.2
   Glycylleucine + H2O <=> Glycine + L-leucine  (cytosol)
   Genes: (CORMATOL_RS04600 or CORMATOL_RS01955) or CORMATOL_RS07850 or CORMATOL_RS05470 or (CORMATOL_RS06850 or CORMATOL_RS10090)

15. Hydrolysis of Glycylphenylalanine (GLYPHEHYc), EC 3.4.11.2
   Glycylphenylalanine + H2O <=> Glycine + L-phenylalanine  (cytosol)
   Genes: (CORMATOL_RS04600 or CORMATOL_RS01955) or CORMATOL_RS07850 or CORMATOL_RS05470 or (CORMATOL_RS06850 or CORMATOL_RS10090)

16. Hydrolysis of Prolylglycine (GLYPROPRO1c), EC 3.4.13.18
   Glycylproline + H2O <=> Glycine + L-proline  (cytosol)
   Genes: (CORMATOL_RS01955 or CORMATOL_RS04600) or CORMATOL_RS07850 or CORMATOL_RS05470 or (CORMATOL_RS10090 or CORMATOL_RS06850)

17. Hydrolysis of Glycyl-L-tyrosine (GLYTYR1c), EC 3.4.11.23
   Glycyl-L-tyrosine + H2O <=> Glycine + L-tyrosine  (cytosol)
   Genes: (CORMATOL_RS04600 or CORMATOL_RS01955) or CORMATOL_RS07850 or CORMATOL_RS05470 or (CORMATOL_RS10090 or CORMATOL_RS06850)

18. Gly-Cys aminopeptidase (AMPTASEGC)
   Gly-Cys + H2O => L-cysteine + Glycine  (cytosol)
   Genes: (CORMATOL_RS01955 or CORMATOL_RS04600) or CORMATOL_RS07850 or CORMATOL_RS05470 or (CORMATOL_RS10090 or CORMATOL_RS06850)